Organism: Zoysia pacifica
Source: PlantRegMap (part 3 of 6)
Method: promoter motif matches that lie in conserved elements or pass the FunTFBS conservation filter

Targets with a motif in a conserved element, continued:
Zpz_sc02227.1.g00020.1.sm.mkhc, Zpz_sc02067.1.g00030.1.sm.mkhc, Zpz_sc00438.1.g00080.1.am.mk, Zpz_sc01569.1.g00030.1.am.mk, Zpz_sc00276.1.g00260.1.am.mkhc, Zpz_sc00533.1.g00240.1.sm.mkhc, Zpz_sc00234.1.g00470.1.sm.mkhc, Zpz_sc00146.1.g00600.1.sm.mk, Zpz_sc00120.1.g00190.1.sm.mk, Zpz_sc00149.1.g00100.1.sm.mk, Zpz_sc00083.1.g00260.1.sm.mk, Zpz_sc04223.1.g00050.1.sm.mk, Zpz_sc01146.1.g00170.1.sm.mkhc, Zpz_sc00244.1.g00400.1.sm.mk, Zpz_sc00045.1.g00200.1.sm.mkhc, Zpz_sc01859.1.g00080.1.sm.mk, Zpz_sc03147.1.g00060.1.sm.mkhc, Zpz_sc04210.1.g00010.1.sm.mkhc, Zpz_sc02375.1.g00030.1.sm.mkhc, Zpz_sc02563.1.g00120.1.am.mk, Zpz_sc00712.1.g00280.1.sm.mk, Zpz_sc00800.1.g00280.1.sm.mkhc, Zpz_sc01733.1.g00040.1.sm.mk, Zpz_sc00219.1.g00290.1.sm.mk, Zpz_sc01957.1.g00030.1.sm.mkhc,
Zpz_sc01212.1.g00020.1.am.mk, Zpz_sc00130.1.g00240.1.am.mk, Zpz_sc01026.1.g00070.1.sm.mkhc, Zpz_sc01210.1.g00140.1.am.mk, Zpz_sc01164.1.g00150.1.sm.mkhc, Zpz_sc00459.1.g00170.1.sm.mkhc, Zpz_sc00530.1.g00320.1.sm.mk, Zpz_sc00120.1.g00370.1.am.mk, Zpz_sc01579.1.g00090.1.sm.mkhc, Zpz_sc00164.1.g00260.1.sm.mkhc, Zpz_sc04189.1.g00050.1.sm.mkhc, Zpz_sc00853.1.g00060.1.am.mk, Zpz_sc00373.1.g00130.1.sm.mk, Zpz_sc00661.1.g00310.1.am.mk, Zpz_sc00514.1.g00100.1.sm.mk, Zpz_sc00838.1.g00010.1.sm.mk, Zpz_sc00899.1.g00130.1.am.mk, Zpz_sc01247.1.g00080.1.sm.mkhc, Zpz_sc00304.1.g00370.1.am.mk, Zpz_sc01352.1.g00100.1.sm.mk, Zpz_sc00941.1.g00100.1.sm.mkhc, Zpz_sc02207.1.g00070.1.am.mk, Zpz_sc01022.1.g00170.1.sm.mkhc, Zpz_sc02054.1.g00060.1.am.mk, Zpz_sc03672.1.g00010.1.sm.mk,
Zpz_sc00986.1.g00130.1.sm.mkhc, Zpz_sc00189.1.g00130.1.sm.mk, Zpz_sc04844.1.g00020.1.am.mk, Zpz_sc03540.1.g00040.1.am.mk, Zpz_sc01871.1.g00120.1.sm.mkhc, Zpz_sc00227.1.g00420.1.sm.mk, Zpz_sc03377.1.g00050.1.sm.mk, Zpz_sc01112.1.g00110.1.sm.mkhc, Zpz_sc00422.1.g00380.1.sm.mk, Zpz_sc03394.1.g00050.1.sm.mk, Zpz_sc00104.1.g00670.1.sm.mk, Zpz_sc00589.1.g00120.1.es.mkhc, Zpz_sc01559.1.g00150.1.sm.mkhc, Zpz_sc00159.1.g00090.1.sm.mkhc, Zpz_sc00001.1.g00670.1.sm.mkhc, Zpz_sc00003.1.g01840.1.sm.mkhc, Zpz_sc00947.1.g00120.1.am.mkhc, Zpz_sc00780.1.g00060.1.sm.mk, Zpz_sc03570.1.g00010.1.sm.mkhc, Zpz_sc00560.1.g00140.1.am.mk, Zpz_sc00242.1.g00020.1.sm.mk, Zpz_sc02438.1.g00080.1.am.mk, Zpz_sc00368.1.g00010.1.am.mk, Zpz_sc01463.1.g00060.1.sm.mk, Zpz_sc00727.1.g00110.1.sm.mkhc,
Zpz_sc03262.1.g00050.1.sm.mkhc, Zpz_sc02412.1.g00010.1.am.mk, Zpz_sc01479.1.g00130.1.sm.mk, Zpz_sc01315.1.g00070.1.sm.mk, Zpz_sc02676.1.g00070.1.sm.mk, Zpz_sc00964.1.g00100.1.sm.mkhc, Zpz_sc02632.1.g00060.1.sm.mkhc, Zpz_sc01294.1.g00020.1.sm.mk, Zpz_sc00263.1.g00220.1.am.mkhc, Zpz_sc00071.1.g00220.1.sm.mkhc, Zpz_sc00809.1.g00080.1.sm.mkhc, Zpz_sc00120.1.g00390.1.sm.mkhc, Zpz_sc04041.1.g00030.1.am.mk, Zpz_sc00792.1.g00040.1.sm.mk, Zpz_sc02438.1.g00070.1.am.mkhc, Zpz_sc00025.1.g00490.1.sm.mkhc, Zpz_sc01148.1.g00140.1.sm.mk, Zpz_sc01397.1.g00220.1.sm.mkhc, Zpz_sc00707.1.g00150.1.sm.mkhc, Zpz_sc00052.1.g00210.1.sm.mkhc, Zpz_sc02342.1.g00020.1.sm.mkhc, Zpz_sc00148.1.g00460.1.sm.mkhc, Zpz_sc01379.1.g00120.1.am.mkhc, Zpz_sc00002.1.g00830.1.sm.mkhc, Zpz_sc03824.1.g00060.1.am.mkhc,
Zpz_sc00027.1.g00270.1.sm.mkhc, Zpz_sc01484.1.g00030.1.sm.mkhc, Zpz_sc03164.1.g00020.1.am.mkhc, Zpz_sc02182.1.g00010.1.sm.mkhc, Zpz_sc00522.1.g00030.1.sm.mkhc, Zpz_sc00274.1.g00070.1.sm.mk, Zpz_sc00080.1.g00260.1.am.mk, Zpz_sc04026.1.g00050.1.sm.mkhc, Zpz_sc00836.1.g00130.1.sm.mkhc, Zpz_sc03269.1.g00060.1.sm.mk, Zpz_sc01289.1.g00120.1.sm.mk, Zpz_sc01128.1.g00190.1.sm.mkhc, Zpz_sc00858.1.g00010.1.sm.mk, Zpz_sc00239.1.g00310.1.sm.mk, Zpz_sc00031.1.g00370.1.sm.mkhc, Zpz_sc01577.1.g00090.1.am.mkhc, Zpz_sc02744.1.g00040.1.sm.mk, Zpz_sc01162.1.g00190.1.sm.mkhc, Zpz_sc00157.1.g00280.1.sm.mkhc, Zpz_sc00238.1.g00290.1.sm.mkhc, Zpz_sc03750.1.g00050.1.am.mk, Zpz_sc02977.1.g00010.1.sm.mkhc, Zpz_sc00062.1.g00170.1.sm.mkhc, Zpz_sc01610.1.g00080.1.am.mk, Zpz_sc00522.1.g00090.1.sm.mkhc,
Zpz_sc00857.1.g00200.1.am.mk, Zpz_sc02505.1.g00040.1.am.mkhc, Zpz_sc01931.1.g00040.1.sm.mkhc, Zpz_sc00036.1.g00060.1.sm.mkhc, Zpz_sc01055.1.g00180.1.am.mkhc, Zpz_sc00055.1.g00610.1.sm.mkhc, Zpz_sc00016.1.g01160.1.sm.mkhc, Zpz_sc00029.1.g00930.1.am.mk, Zpz_sc00982.1.g00130.1.am.mk, Zpz_sc02913.1.g00050.1.sm.mkhc, Zpz_sc01543.1.g00040.1.am.mk, Zpz_sc00086.1.g00080.1.sm.mk, Zpz_sc02084.1.g00040.1.sm.mkhc, Zpz_sc01256.1.g00170.1.sm.mk, Zpz_sc01556.1.g00120.1.sm.mkhc, Zpz_sc02955.1.g00100.1.am.mk, Zpz_sc00579.1.g00300.1.am.mk, Zpz_sc00113.1.g00270.1.am.mk, Zpz_sc02890.1.g00050.1.sm.mk, Zpz_sc00699.1.g00140.1.am.mk, Zpz_sc02118.1.g00020.1.am.mkhc, Zpz_sc00235.1.g00510.1.sm.mkhc, Zpz_sc00032.1.g00700.1.am.mkhc, Zpz_sc00115.1.g00240.1.sm.mkhc, Zpz_sc01694.1.g00020.1.sm.mkhc,
Zpz_sc00657.1.g00220.1.am.mkhc, Zpz_sc00062.1.g00070.1.sm.mkhc, Zpz_sc00029.1.g00860.1.sm.mkhc, Zpz_sc02590.1.g00030.1.sm.mkhc, Zpz_sc00495.1.g00210.1.am.mk, Zpz_sc00636.1.g00090.1.sm.mk, Zpz_sc01012.1.g00140.1.am.mk, Zpz_sc00148.1.g00550.1.sm.mkhc, Zpz_sc00868.1.g00120.1.am.mkhc, Zpz_sc00485.1.g00030.1.am.mk, Zpz_sc00652.1.g00100.1.sm.mkhc, Zpz_sc00282.1.g00270.1.am.mk, Zpz_sc04399.1.g00020.1.sm.mkhc, Zpz_sc00244.1.g00200.1.am.mk, Zpz_sc01270.1.g00130.1.am.mkhc, Zpz_sc02197.1.g00010.1.am.mk, Zpz_sc01026.1.g00220.1.sm.mkhc, Zpz_sc02398.1.g00010.1.am.mk, Zpz_sc00768.1.g00010.1.am.mk, Zpz_sc00823.1.g00230.1.am.mk, Zpz_sc00154.1.g00110.1.am.mk, Zpz_sc03134.1.g00020.1.am.mk, Zpz_sc00823.1.g00200.1.sm.mk, Zpz_sc01044.1.g00010.1.am.mkhc, Zpz_sc04785.1.g00010.1.sm.mkhc,
Zpz_sc04269.1.g00010.1.am.mk, Zpz_sc00046.1.g00380.1.sm.mkhc, Zpz_sc03114.1.g00040.1.am.mk, Zpz_sc00854.1.g00080.1.am.mkhc, Zpz_sc00857.1.g00190.1.sm.mkhc, Zpz_sc02155.1.g00080.1.sm.mkhc, Zpz_sc03060.1.g00090.1.am.mk, Zpz_sc02159.1.g00130.1.sm.mkhc, Zpz_sc03448.1.g00090.1.sm.mk, Zpz_sc00365.1.g00170.1.sm.mkhc, Zpz_sc00168.1.g00030.1.sm.mkhc, Zpz_sc01559.1.g00160.1.sm.mk, Zpz_sc00157.1.g00510.1.am.mk, Zpz_sc01534.1.g00080.1.sm.mkhc, Zpz_sc04550.1.g00010.1.sm.mkhc, Zpz_sc00553.1.g00130.1.am.mk, Zpz_sc00084.1.g00170.1.sm.mkhc, Zpz_sc02391.1.g00110.1.sm.mk, Zpz_sc01103.1.g00250.1.sm.mk, Zpz_sc00004.1.g00770.1.sm.mk, Zpz_sc00008.1.g00150.1.sm.mk, Zpz_sc00670.1.g00130.1.sm.mkhc, Zpz_sc00644.1.g00130.1.am.mkhc, Zpz_sc00911.1.g00040.1.am.mk, Zpz_sc00094.1.g00270.1.am.mk,
Zpz_sc00947.1.g00040.1.am.mk, Zpz_sc01697.1.g00070.1.am.mkhc, Zpz_sc00858.1.g00210.1.am.mkhc, Zpz_sc00172.1.g00330.1.sm.mkhc, Zpz_sc04586.1.g00030.1.am.mkhc, Zpz_sc00097.1.g00650.1.sm.mkhc, Zpz_sc00713.1.g00120.1.sm.mkhc, Zpz_sc01710.1.g00100.1.am.mk, Zpz_sc00483.1.g00110.1.sm.mk, Zpz_sc00016.1.g00080.1.sm.mk, Zpz_sc00001.1.g00190.1.am.mkhc, Zpz_sc00411.1.g00300.1.sm.mkhc, Zpz_sc04068.1.g00040.1.sm.mkhc, Zpz_sc01401.1.g00020.1.am.mkhc, Zpz_sc01248.1.g00020.1.sm.mk, Zpz_sc01163.1.g00140.1.am.mkhc, Zpz_sc00645.1.g00290.1.sm.mk, Zpz_sc00521.1.g00250.1.am.mk, Zpz_sc00713.1.g00110.1.am.mk, Zpz_sc03887.1.g00010.1.am.mk, Zpz_sc00313.1.g00190.1.am.mk, Zpz_sc02412.1.g00020.1.am.mk, Zpz_sc03055.1.g00120.1.am.mk, Zpz_sc00018.1.g00450.1.sm.mk, Zpz_sc00733.1.g00280.1.am.mk,
Zpz_sc00096.1.g00390.1.am.mk, Zpz_sc01828.1.g00100.1.sm.mk, Zpz_sc00121.1.g00400.1.sm.mkhc, Zpz_sc01042.1.g00200.1.sm.mkhc, Zpz_sc02102.1.g00100.1.sm.mkhc, Zpz_sc00897.1.g00120.1.sm.mk, Zpz_sc00065.1.g00350.1.sm.mkhc, Zpz_sc00029.1.g00250.1.sm.mkhc, Zpz_sc01281.1.g00140.1.am.mk, Zpz_sc00724.1.g00040.1.am.mk, Zpz_sc00506.1.g00180.1.sm.mk, Zpz_sc00407.1.g00090.1.sm.mkhc, Zpz_sc03703.1.g00030.1.sm.mkhc, Zpz_sc00124.1.g00160.1.sm.mkhc, Zpz_sc00209.1.g00230.1.am.mkhc, Zpz_sc00360.1.g00020.1.am.mk, Zpz_sc00148.1.g00120.1.sm.mkhc, Zpz_sc00976.1.g00030.1.am.mk, Zpz_sc00999.1.g00070.1.am.mk, Zpz_sc00347.1.g00050.1.am.mkhc, Zpz_sc02887.1.g00050.1.am.mk, Zpz_sc00013.1.g00270.1.am.mkhc, Zpz_sc00001.1.g02650.1.sm.mkhc, Zpz_sc02373.1.g00050.1.sm.mkhc, Zpz_sc00092.1.g00470.1.am.mkhc,
Zpz_sc00898.1.g00120.1.sm.mkhc, Zpz_sc04515.1.g00070.1.am.mk, Zpz_sc01414.1.g00120.1.sm.mkhc, Zpz_sc00636.1.g00230.1.am.mkhc, Zpz_sc01305.1.g00120.1.sm.mkhc, Zpz_sc00615.1.g00200.1.sm.mk, Zpz_sc03830.1.g00030.1.sm.mk, Zpz_sc01633.1.g00120.1.am.mk, Zpz_sc00281.1.g00250.1.am.mk, Zpz_sc01260.1.g00080.1.sm.mk, Zpz_sc00562.1.g00190.1.am.mkhc, Zpz_sc00001.1.g01910.1.sm.mkhc, Zpz_sc00486.1.g00130.1.sm.mk, Zpz_sc00111.1.g00310.1.sm.mk, Zpz_sc01113.1.g00180.1.sm.mk, Zpz_sc01093.1.g00070.1.am.mk, Zpz_sc03258.1.g00080.1.sm.mk, Zpz_sc01591.1.g00150.1.sm.mkhc, Zpz_sc02399.1.g00100.1.sm.mk, Zpz_sc03840.1.g00010.1.am.mk, Zpz_sc00482.1.g00040.1.sm.mkhc, Zpz_sc00117.1.g00110.1.sm.mkhc, Zpz_sc00532.1.g00280.1.sm.mkhc, Zpz_sc01106.1.g00050.1.am.mk, Zpz_sc00020.1.g00290.1.am.mk,
Zpz_sc00409.1.g00030.1.sm.mkhc, Zpz_sc03894.1.g00020.1.am.mkhc, Zpz_sc00318.1.g00210.1.sm.mkhc, Zpz_sc01278.1.g00170.1.sm.mk, Zpz_sc01338.1.g00030.1.sm.mkhc, Zpz_sc00145.1.g00390.1.am.mk, Zpz_sc00607.1.g00090.1.sm.mkhc, Zpz_sc00940.1.g00100.1.sm.mkhc, Zpz_sc02679.1.g00060.1.am.mk, Zpz_sc00412.1.g00320.1.sm.mk, Zpz_sc01951.1.g00040.1.sm.mkhc, Zpz_sc00257.1.g00180.1.sm.mkhc, Zpz_sc00421.1.g00020.1.sm.mk, Zpz_sc00111.1.g00290.1.sm.mk, Zpz_sc00591.1.g00020.1.sm.mkhc, Zpz_sc02470.1.g00060.1.am.mkhc, Zpz_sc00050.1.g00610.1.am.mk, Zpz_sc00050.1.g00570.1.sm.mkhc, Zpz_sc00001.1.g00630.1.am.mk, Zpz_sc00522.1.g00270.1.sm.mk, Zpz_sc02323.1.g00030.1.am.mk, Zpz_sc00035.1.g00430.1.sm.mkhc, Zpz_sc01638.1.g00080.1.sm.mkhc, Zpz_sc03703.1.g00050.1.sm.mkhc, Zpz_sc00697.1.g00110.1.am.mk,
Zpz_sc01103.1.g00060.1.sm.mkhc, Zpz_sc02705.1.g00060.1.am.mk, Zpz_sc00421.1.g00100.1.am.mkhc, Zpz_sc00584.1.g00120.1.sm.mk, Zpz_sc00246.1.g00390.1.sm.mkhc, Zpz_sc00260.1.g00060.1.am.mk, Zpz_sc03355.1.g00030.1.sm.mkhc, Zpz_sc01239.1.g00010.1.sm.mk, Zpz_sc00897.1.g00280.1.sm.mkhc, Zpz_sc02583.1.g00060.1.sm.mkhc, Zpz_sc01374.1.g00030.1.sm.mkhc, Zpz_sc00029.1.g00080.1.am.mk, Zpz_sc00351.1.g00080.1.am.mk, Zpz_sc00034.1.g00280.1.sm.mkhc, Zpz_sc00088.1.g00660.1.sm.mkhc, Zpz_sc00363.1.g00390.1.sm.mk, Zpz_sc00700.1.g00110.1.am.mk, Zpz_sc01297.1.g00020.1.am.mkhc, Zpz_sc01479.1.g00100.1.am.mk, Zpz_sc01484.1.g00140.1.sm.mkhc, Zpz_sc01431.1.g00140.1.am.mk, Zpz_sc01871.1.g00040.1.sm.mk, Zpz_sc01375.1.g00060.1.sm.mkhc, Zpz_sc02609.1.g00060.1.sm.mkhc, Zpz_sc01397.1.g00170.1.am.mk,
Zpz_sc01503.1.g00070.1.sm.mk, Zpz_sc03716.1.g00050.1.sm.mk, Zpz_sc01205.1.g00200.1.am.mk, Zpz_sc00866.1.g00050.1.sm.mkhc, Zpz_sc00517.1.g00140.1.sm.mk, Zpz_sc00385.1.g00400.1.am.mkhc, Zpz_sc00709.1.g00010.1.sm.mkhc, Zpz_sc02731.1.g00040.1.am.mk, Zpz_sc00088.1.g00830.1.sm.mk, Zpz_sc02816.1.g00060.1.am.mk, Zpz_sc00030.1.g00540.1.am.mk, Zpz_sc00259.1.g00470.1.sm.mk, Zpz_sc01449.1.g00050.1.sm.mk, Zpz_sc00835.1.g00060.1.sm.mkhc, Zpz_sc01038.1.g00080.1.sm.mk, Zpz_sc00253.1.g00260.1.am.mk, Zpz_sc01164.1.g00140.1.am.mk, Zpz_sc02922.1.g00040.1.sm.mk, Zpz_sc00396.1.g00130.1.am.mk, Zpz_sc00783.1.g00200.1.sm.mk, Zpz_sc03253.1.g00040.1.sm.mk, Zpz_sc01871.1.g00140.1.am.mk, Zpz_sc01184.1.g00060.1.am.mkhc, Zpz_sc01051.1.g00110.1.am.mk, Zpz_sc00376.1.g00130.1.am.mkhc,
Zpz_sc03377.1.g00010.1.sm.mkhc, Zpz_sc00283.1.g00160.1.sm.mk, Zpz_sc00024.1.g00040.1.am.mk, Zpz_sc00951.1.g00050.1.sm.mkhc, Zpz_sc01770.1.g00070.1.am.mk, Zpz_sc00879.1.g00060.1.sm.mkhc, Zpz_sc01043.1.g00110.1.am.mkhc, Zpz_sc05026.1.g00010.1.am.mk, Zpz_sc00007.1.g00020.1.am.mk, Zpz_sc00798.1.g00210.1.am.mk, Zpz_sc01086.1.g00170.1.am.mkhc, Zpz_sc03102.1.g00040.1.sm.mkhc, Zpz_sc01559.1.g00010.1.am.mk, Zpz_sc04120.1.g00020.1.sm.mkhc, Zpz_sc00785.1.g00210.1.am.mk, Zpz_sc00707.1.g00060.1.sm.mkhc, Zpz_sc02508.1.g00130.1.am.mkhc, Zpz_sc02062.1.g00030.1.am.mk, Zpz_sc00266.1.g00110.1.am.mk, Zpz_sc01827.1.g00130.1.sm.mk, Zpz_sc00391.1.g00290.1.sm.mkhc, Zpz_sc00031.1.g00380.1.sm.mkhc, Zpz_sc01094.1.g00090.1.am.mk, Zpz_sc04364.1.g00040.1.am.mk, Zpz_sc00370.1.g00010.1.sm.mkhc,
Zpz_sc02834.1.g00060.1.sm.mk, Zpz_sc00851.1.g00180.1.sm.mkhc, Zpz_sc00842.1.g00060.1.am.mkhc, Zpz_sc00812.1.g00230.1.sm.mk, Zpz_sc01485.1.g00110.1.sm.mkhc, Zpz_sc05170.1.g00020.1.am.mk, Zpz_sc03221.1.g00060.1.am.mk, Zpz_sc02891.1.g00100.1.am.mkhc, Zpz_sc01579.1.g00170.1.sm.mk, Zpz_sc03727.1.g00010.1.sm.mkhc, Zpz_sc03946.1.g00060.1.sm.mkhc, Zpz_sc03231.1.g00040.1.sm.mkhc, Zpz_sc00552.1.g00100.1.sm.mk, Zpz_sc01397.1.g00040.1.sm.mkhc, Zpz_sc00565.1.g00360.1.sm.mk, Zpz_sc01021.1.g00040.1.am.mk, Zpz_sc01882.1.g00090.1.am.mkhc, Zpz_sc00027.1.g00250.1.sm.mk, Zpz_sc00197.1.g00160.1.sm.mkhc, Zpz_sc00045.1.g00110.1.sm.mk, Zpz_sc01132.1.g00220.1.sm.mkhc, Zpz_sc03651.1.g00040.1.sm.mk, Zpz_sc01700.1.g00070.1.sm.mk, Zpz_sc00003.1.g01200.1.sm.mkhc, Zpz_sc00007.1.g01830.1.am.mk,
Zpz_sc02218.1.g00120.1.sm.mk, Zpz_sc00088.1.g00230.1.sm.mkhc, Zpz_sc00588.1.g00160.1.sm.mkhc, Zpz_sc01211.1.g00110.1.sm.mk, Zpz_sc02192.1.g00010.1.sm.mkhc, Zpz_sc00327.1.g00040.1.sm.mk, Zpz_sc00730.1.g00270.1.am.mk, Zpz_sc00539.1.g00100.1.am.mk, Zpz_sc01443.1.g00120.1.sm.mk, Zpz_sc00696.1.g00010.1.am.mk, Zpz_sc01525.1.g00160.1.sm.mk, Zpz_sc01892.1.g00030.1.sm.mk, Zpz_sc00499.1.g00260.1.am.mk, Zpz_sc00371.1.g00140.1.sm.mkhc, Zpz_sc00289.1.g00180.1.sm.mkhc, Zpz_sc00857.1.g00300.1.sm.mkhc, Zpz_sc00004.1.g00690.1.sm.mk, Zpz_sc02235.1.g00040.1.am.mk, Zpz_sc01202.1.g00150.1.am.mk, Zpz_sc00359.1.g00190.1.sm.mkhc, Zpz_sc00069.1.g00640.1.sm.mk, Zpz_sc02026.1.g00130.1.sm.mkhc, Zpz_sc00223.1.g00180.1.am.mk, Zpz_sc00638.1.g00050.1.sm.mk, Zpz_sc00584.1.g00060.1.am.mk,
Zpz_sc02210.1.g00060.1.sm.mk, Zpz_sc01251.1.g00210.1.am.mkhc, Zpz_sc00341.1.g00170.1.sm.mkhc, Zpz_sc00062.1.g00560.1.am.mkhc, Zpz_sc00017.1.g00250.1.sm.mkhc, Zpz_sc00281.1.g00570.1.sm.mkhc, Zpz_sc00764.1.g00040.1.sm.mkhc, Zpz_sc01477.1.g00040.1.sm.mkhc, Zpz_sc01770.1.g00020.1.sm.mk, Zpz_sc01107.1.g00050.1.sm.mk, Zpz_sc01937.1.g00090.1.sm.mk, Zpz_sc00086.1.g00430.1.am.mk, Zpz_sc00134.1.g00600.1.sm.mk, Zpz_sc00839.1.g00050.1.am.mkhc, Zpz_sc04158.1.g00030.1.am.mk, Zpz_sc01561.1.g00020.1.sm.mk, Zpz_sc02679.1.g00090.1.am.mk, Zpz_sc00095.1.g00490.1.sm.mkhc, Zpz_sc03305.1.g00060.1.am.mk, Zpz_sc00782.1.g00200.1.am.mk, Zpz_sc00393.1.g00040.1.sm.mkhc, Zpz_sc00727.1.g00180.1.sm.mkhc, Zpz_sc01101.1.g00050.1.am.mk, Zpz_sc00528.1.g00150.1.sm.mk, Zpz_sc00220.1.g00020.1.am.mk,
Zpz_sc00414.1.g00140.1.sm.mk, Zpz_sc01484.1.g00040.1.sm.mkhc, Zpz_sc00084.1.g00030.1.sm.mk, Zpz_sc00046.1.g00690.1.sm.mkhc, Zpz_sc02073.1.g00080.1.sm.mkhc, Zpz_sc00801.1.g00060.1.am.mk, Zpz_sc04772.1.g00030.1.am.mk, Zpz_sc02090.1.g00040.1.sm.mkhc, Zpz_sc01119.1.g00030.1.sm.mkhc, Zpz_sc00150.1.g00300.1.sm.mkhc, Zpz_sc00046.1.g01010.1.sm.mkhc, Zpz_sc04906.1.g00010.1.am.mk, Zpz_sc03028.1.g00010.1.sm.mkhc, Zpz_sc00865.1.g00310.1.am.mk, Zpz_sc02372.1.g00020.1.am.mk, Zpz_sc00137.1.g00410.1.am.mk, Zpz_sc00628.1.g00120.1.sm.mk, Zpz_sc03262.1.g00070.1.sm.mk, Zpz_sc00005.1.g00250.1.am.mkhc, Zpz_sc00072.1.g00250.1.sm.mkhc, Zpz_sc01067.1.g00070.1.sm.mk, Zpz_sc00142.1.g00550.1.sm.mkhc, Zpz_sc03075.1.g00090.1.sm.mk, Zpz_sc04202.1.g00010.1.am.mk, Zpz_sc00239.1.g00420.1.am.mk,
Zpz_sc00274.1.g00080.1.sm.mkhc, Zpz_sc03765.1.g00030.1.am.mk, Zpz_sc00017.1.g00440.1.am.mkhc, Zpz_sc01002.1.g00090.1.sm.mkhc, Zpz_sc00393.1.g00230.1.am.mk, Zpz_sc00277.1.g00420.1.sm.mk, Zpz_sc00697.1.g00420.1.sm.mkhc, Zpz_sc01135.1.g00140.1.sm.mk, Zpz_sc00880.1.g00100.1.sm.mkhc, Zpz_sc00232.1.g00540.1.sm.mkhc, Zpz_sc00140.1.g00090.1.am.mk, Zpz_sc00012.1.g00750.1.am.mk, Zpz_sc01882.1.g00110.1.sm.mkhc, Zpz_sc02106.1.g00070.1.am.mk, Zpz_sc00281.1.g00240.1.am.mk, Zpz_sc02209.1.g00070.1.sm.mkhc, Zpz_sc00011.1.g00270.1.am.mkhc, Zpz_sc04139.1.g00030.1.am.mk, Zpz_sc00096.1.g00200.1.sm.mkhc, Zpz_sc01451.1.g00020.1.sm.mk, Zpz_sc00090.1.g00690.1.am.mk, Zpz_sc00390.1.g00220.1.am.mk, Zpz_sc01945.1.g00020.1.sm.mkhc, Zpz_sc01382.1.g00010.1.am.mk, Zpz_sc03330.1.g00040.1.sm.mkhc,
Zpz_sc00013.1.g00100.1.sm.mkhc, Zpz_sc00557.1.g00210.1.am.mk, Zpz_sc00466.1.g00120.1.sm.mk, Zpz_sc01722.1.g00040.1.sm.mkhc, Zpz_sc02124.1.g00120.1.am.mkhc, Zpz_sc01054.1.g00050.1.am.mkhc, Zpz_sc00036.1.g01080.1.am.mkhc, Zpz_sc02958.1.g00080.1.sm.mk, Zpz_sc00579.1.g00040.1.sm.mk, Zpz_sc02796.1.g00120.1.sm.mk, Zpz_sc03849.1.g00010.1.sm.mkhc, Zpz_sc00026.1.g01230.1.am.mk, Zpz_sc02606.1.g00030.1.am.mkhc, Zpz_sc01918.1.g00030.1.sm.mkhc, Zpz_sc00632.1.g00040.1.sm.mk, Zpz_sc00058.1.g00320.1.sm.mkhc, Zpz_sc01057.1.g00130.1.sm.mk, Zpz_sc01885.1.g00020.1.sm.mkhc, Zpz_sc00243.1.g00110.1.am.mk, Zpz_sc00055.1.g00150.1.sm.mkhc, Zpz_sc03865.1.g00060.1.am.mk, Zpz_sc02393.1.g00050.1.sm.mkhc, Zpz_sc00029.1.g00530.1.sm.mk, Zpz_sc00521.1.g00400.1.sm.mk, Zpz_sc01476.1.g00050.1.sm.mkhc,
Zpz_sc00086.1.g00390.1.sm.mk, Zpz_sc01027.1.g00060.1.am.mk, Zpz_sc02676.1.g00060.1.am.mkhc, Zpz_sc01266.1.g00070.1.sm.mkhc, Zpz_sc00002.1.g01440.1.am.mk, Zpz_sc00097.1.g00630.1.am.mk, Zpz_sc00382.1.g00240.1.sm.mkhc, Zpz_sc00379.1.g00260.1.am.mk, Zpz_sc01096.1.g00100.1.sm.mk, Zpz_sc04911.1.g00010.1.am.mk, Zpz_sc01023.1.g00140.1.am.mk, Zpz_sc01719.1.g00090.1.sm.mkhc, Zpz_sc00717.1.g00080.1.sm.mkhc, Zpz_sc00232.1.g00360.1.sm.mkhc, Zpz_sc00491.1.g00300.1.sm.mkhc, Zpz_sc00064.1.g00390.1.am.mkhc, Zpz_sc02329.1.g00030.1.am.mk, Zpz_sc02021.1.g00110.1.am.mk, Zpz_sc01027.1.g00130.1.sm.mkhc, Zpz_sc04639.1.g00040.1.am.mk, Zpz_sc04764.1.g00020.1.sm.mkhc, Zpz_sc01773.1.g00110.1.sm.mk, Zpz_sc01146.1.g00220.1.am.mk, Zpz_sc02321.1.g00030.1.am.mkhc, Zpz_sc00448.1.g00170.1.am.mkhc,
Zpz_sc01453.1.g00030.1.sm.mkhc, Zpz_sc00445.1.g00290.1.am.mk, Zpz_sc00111.1.g00440.1.sm.mkhc, Zpz_sc00367.1.g00020.1.sm.mkhc, Zpz_sc00160.1.g00390.1.sm.mkhc, Zpz_sc00713.1.g00270.1.am.mk, Zpz_sc00526.1.g00140.1.am.mk, Zpz_sc00991.1.g00010.1.am.mk, Zpz_sc03699.1.g00060.1.am.mk, Zpz_sc00271.1.g00170.1.sm.mkhc, Zpz_sc00275.1.g00050.1.sm.mkhc, Zpz_sc00252.1.g00160.1.sm.mkhc, Zpz_sc00192.1.g00050.1.sm.mk, Zpz_sc04654.1.g00010.1.sm.mk, Zpz_sc02842.1.g00120.1.sm.mk, Zpz_sc00315.1.g00070.1.sm.mkhc, Zpz_sc00580.1.g00160.1.am.mkhc, Zpz_sc00119.1.g00260.1.sm.mk, Zpz_sc03298.1.g00020.1.am.mk, Zpz_sc02477.1.g00050.1.sm.mkhc, Zpz_sc00115.1.g00180.1.am.mk, Zpz_sc00371.1.g00390.1.sm.mk, Zpz_sc01221.1.g00220.1.sm.mk, Zpz_sc00264.1.g00410.1.am.mk, Zpz_sc01790.1.g00060.1.am.mk,
Zpz_sc00868.1.g00250.1.sm.mkhc, Zpz_sc00113.1.g00630.1.sm.mkhc, Zpz_sc01527.1.g00160.1.sm.mkhc, Zpz_sc02416.1.g00070.1.am.mkhc, Zpz_sc00206.1.g00030.1.sm.mkhc, Zpz_sc01400.1.g00050.1.sm.mk, Zpz_sc02636.1.g00080.1.sm.mkhc, Zpz_sc03991.1.g00010.1.am.mk, Zpz_sc00947.1.g00100.1.am.mkhc, Zpz_sc00724.1.g00140.1.sm.mkhc, Zpz_sc01048.1.g00100.1.am.mk, Zpz_sc03047.1.g00080.1.sm.mk, Zpz_sc01277.1.g00210.1.am.mk, Zpz_sc01419.1.g00140.1.sm.mk, Zpz_sc02153.1.g00140.1.sm.mkhc, Zpz_sc00148.1.g00700.1.sm.mkhc, Zpz_sc01700.1.g00100.1.am.mk, Zpz_sc00621.1.g00170.1.sm.mk, Zpz_sc00346.1.g00330.1.sm.mkhc, Zpz_sc00526.1.g00160.1.sm.mkhc, Zpz_sc02620.1.g00010.1.sm.mk, Zpz_sc00915.1.g00010.1.am.mk, Zpz_sc00859.1.g00170.1.sm.mkhc, Zpz_sc01264.1.g00080.1.sm.mk, Zpz_sc03033.1.g00030.1.sm.mkhc,
Zpz_sc03399.1.g00020.1.sm.mk, Zpz_sc01249.1.g00010.1.am.mk, Zpz_sc04749.1.g00030.1.sm.mkhc, Zpz_sc01990.1.g00020.1.am.mk, Zpz_sc01738.1.g00040.1.sm.mkhc, Zpz_sc00406.1.g00250.1.sm.mk, Zpz_sc02446.1.g00090.1.am.mk, Zpz_sc01521.1.g00070.1.sm.mkhc, Zpz_sc01714.1.g00120.1.am.mk, Zpz_sc00091.1.g00660.1.sm.mk, Zpz_sc00150.1.g00240.1.sm.mk, Zpz_sc00001.1.g01410.1.am.mkhc, Zpz_sc03187.1.g00020.1.sm.mkhc, Zpz_sc01921.1.g00080.1.sm.mkhc, Zpz_sc00477.1.g00030.1.am.mkhc, Zpz_sc00394.1.g00190.1.sm.mkhc, Zpz_sc00089.1.g00080.1.sm.mkhc, Zpz_sc01860.1.g00100.1.sm.mkhc, Zpz_sc00315.1.g00360.1.sm.mk, Zpz_sc01251.1.g00130.1.sm.mkhc, Zpz_sc00435.1.g00190.1.sm.mkhc, Zpz_sc00278.1.g00160.1.am.mk, Zpz_sc01395.1.g00010.1.am.mk, Zpz_sc02724.1.g00060.1.sm.mkhc, Zpz_sc00465.1.g00200.1.sm.mk,
Zpz_sc01944.1.g00050.1.sm.mkhc, Zpz_sc02866.1.g00050.1.sm.mkhc, Zpz_sc00495.1.g00400.1.sm.mkhc, Zpz_sc02388.1.g00090.1.sm.mk, Zpz_sc00371.1.g00400.1.sm.mkhc, Zpz_sc00181.1.g00340.1.am.mk, Zpz_sc00627.1.g00020.1.am.mk, Zpz_sc00709.1.g00070.1.am.mk, Zpz_sc04737.1.g00010.1.sm.mk, Zpz_sc00148.1.g00330.1.es.mkhc, Zpz_sc00236.1.g00480.1.sm.mkhc, Zpz_sc02569.1.g00040.1.am.mk, Zpz_sc00192.1.g00430.1.sm.mk, Zpz_sc00321.1.g00130.1.am.mk, Zpz_sc00838.1.g00200.1.sm.mkhc, Zpz_sc04280.1.g00070.1.sm.mk, Zpz_sc03700.1.g00010.1.sm.mkhc, Zpz_sc00636.1.g00060.1.am.mk, Zpz_sc01212.1.g00210.1.sm.mk, Zpz_sc00213.1.g00020.1.am.mk, Zpz_sc01196.1.g00280.1.sm.mk, Zpz_sc00918.1.g00070.1.am.mk, Zpz_sc00022.1.g00740.1.sm.mkhc, Zpz_sc01808.1.g00100.1.sm.mkhc, Zpz_sc00002.1.g01590.1.sm.mkhc,
Zpz_sc02356.1.g00010.1.sm.mk, Zpz_sc00735.1.g00220.1.sm.mk, Zpz_sc00954.1.g00180.1.am.mk, Zpz_sc00903.1.g00010.1.am.mk, Zpz_sc00053.1.g00140.1.am.mk, Zpz_sc02649.1.g00060.1.am.mkhc, Zpz_sc04949.1.g00010.1.am.mk, Zpz_sc01055.1.g00060.1.sm.mk, Zpz_sc00097.1.g00160.1.sm.mkhc, Zpz_sc02777.1.g00030.1.am.mk, Zpz_sc00435.1.g00390.1.sm.mkhc, Zpz_sc01722.1.g00010.1.am.mkhc, Zpz_sc00050.1.g00560.1.am.mk, Zpz_sc00140.1.g00490.1.am.mkhc, Zpz_sc02361.1.g00050.1.sm.mk, Zpz_sc01579.1.g00080.1.sm.mkhc, Zpz_sc03174.1.g00050.1.sm.mk, Zpz_sc00506.1.g00080.1.am.mkhc, Zpz_sc02463.1.g00150.1.sm.mkhc, Zpz_sc03698.1.g00010.1.sm.mkhc, Zpz_sc01078.1.g00050.1.am.mk, Zpz_sc03627.1.g00030.1.am.mkhc, Zpz_sc00721.1.g00300.1.sm.mk, Zpz_sc00426.1.g00200.1.sm.mkhc, Zpz_sc00183.1.g00220.1.sm.mkhc,
Zpz_sc00374.1.g00120.1.am.mk, Zpz_sc01944.1.g00030.1.sm.mkhc, Zpz_sc00650.1.g00330.1.am.mk, Zpz_sc00621.1.g00180.1.sm.mkhc, Zpz_sc00315.1.g00450.1.sm.mkhc, Zpz_sc00421.1.g00180.1.am.mk, Zpz_sc00189.1.g00220.1.sm.mkhc, Zpz_sc00567.1.g00140.1.sm.mkhc, Zpz_sc02970.1.g00020.1.sm.mkhc, Zpz_sc00274.1.g00010.1.am.mk, Zpz_sc00961.1.g00090.1.am.mk, Zpz_sc00142.1.g00490.1.am.mkhc, Zpz_sc01468.1.g00110.1.sm.mkhc, Zpz_sc00373.1.g00140.1.sm.mkhc, Zpz_sc03649.1.g00030.1.am.mk, Zpz_sc01852.1.g00080.1.sm.mkhc, Zpz_sc00680.1.g00160.1.sm.mkhc, Zpz_sc00109.1.g00580.1.am.mkhc, Zpz_sc00034.1.g00480.1.am.mkhc, Zpz_sc02083.1.g00040.1.sm.mk, Zpz_sc03083.1.g00050.1.sm.mk, Zpz_sc00499.1.g00250.1.am.mkhc, Zpz_sc00108.1.g00480.1.am.mk, Zpz_sc00817.1.g00290.1.am.mk, Zpz_sc00849.1.g00130.1.sm.mk,
Zpz_sc00987.1.g00110.1.sm.mk, Zpz_sc00521.1.g00380.1.sm.mkhc, Zpz_sc00590.1.g00110.1.sm.mkhc, Zpz_sc03383.1.g00050.1.sm.mk, Zpz_sc00468.1.g00120.1.sm.mk, Zpz_sc00694.1.g00110.1.sm.mkhc, Zpz_sc00238.1.g00060.1.sm.mkhc, Zpz_sc02692.1.g00100.1.am.mkhc, Zpz_sc00113.1.g00520.1.am.mk, Zpz_sc00793.1.g00190.1.sm.mkhc, Zpz_sc00414.1.g00150.1.sm.mk, Zpz_sc00018.1.g00380.1.am.mk, Zpz_sc01547.1.g00120.1.sm.mkhc, Zpz_sc00385.1.g00300.1.am.mk, Zpz_sc00889.1.g00150.1.sm.mkhc, Zpz_sc03525.1.g00030.1.sm.mkhc, Zpz_sc00841.1.g00230.1.am.mkhc, Zpz_sc00419.1.g00240.1.sm.mkhc, Zpz_sc00095.1.g00710.1.sm.mk, Zpz_sc01055.1.g00200.1.sm.mkhc, Zpz_sc00382.1.g00110.1.sm.mkhc, Zpz_sc00148.1.g00390.1.sm.mkhc, Zpz_sc00533.1.g00140.1.sm.mkhc, Zpz_sc00652.1.g00300.1.am.mk, Zpz_sc01167.1.g00080.1.sm.mkhc,
Zpz_sc01263.1.g00070.1.am.mk, Zpz_sc00814.1.g00030.1.am.mk, Zpz_sc00089.1.g00090.1.am.mkhc, Zpz_sc01126.1.g00070.1.sm.mkhc, Zpz_sc02375.1.g00040.1.sm.mkhc, Zpz_sc03492.1.g00020.1.sm.mkhc, Zpz_sc00587.1.g00060.1.sm.mk, Zpz_sc00107.1.g00470.1.sm.mkhc, Zpz_sc02770.1.g00030.1.am.mk, Zpz_sc01309.1.g00050.1.sm.mkhc, Zpz_sc01680.1.g00080.1.am.mk, Zpz_sc02505.1.g00090.1.sm.mkhc, Zpz_sc01158.1.g00180.1.sm.mkhc, Zpz_sc00197.1.g00370.1.sm.mk, Zpz_sc02124.1.g00140.1.sm.mkhc, Zpz_sc00546.1.g00280.1.am.mkhc, Zpz_sc00374.1.g00110.1.am.mk, Zpz_sc00200.1.g00260.1.sm.mkhc, Zpz_sc04360.1.g00020.1.sm.mkhc, Zpz_sc01092.1.g00100.1.sm.mk, Zpz_sc02587.1.g00090.1.sm.mk, Zpz_sc00209.1.g00060.1.sm.mkhc, Zpz_sc03311.1.g00030.1.sm.mkhc, Zpz_sc01051.1.g00140.1.sm.mkhc, Zpz_sc03275.1.g00050.1.sm.mkhc,
Zpz_sc02670.1.g00040.1.sm.mkhc, Zpz_sc00351.1.g00320.1.sm.mk, Zpz_sc00809.1.g00050.1.sm.mkhc, Zpz_sc02237.1.g00040.1.sm.mkhc, Zpz_sc04515.1.g00050.1.sm.mkhc, Zpz_sc00405.1.g00130.1.am.mkhc, Zpz_sc00172.1.g00230.1.sm.mkhc, Zpz_sc00805.1.g00060.1.sm.mkhc, Zpz_sc04603.1.g00020.1.am.mk, Zpz_sc01297.1.g00090.1.am.mk, Zpz_sc01790.1.g00040.1.am.mk, Zpz_sc02072.1.g00100.1.sm.mkhc, Zpz_sc01375.1.g00010.1.am.mk, Zpz_sc00210.1.g00510.1.sm.mk, Zpz_sc02153.1.g00020.1.sm.mk, Zpz_sc02394.1.g00030.1.am.mkhc, Zpz_sc01077.1.g00110.1.sm.mk, Zpz_sc02655.1.g00030.1.am.mkhc, Zpz_sc01160.1.g00200.1.am.mk, Zpz_sc02613.1.g00090.1.am.mk, Zpz_sc00365.1.g00120.1.sm.mk, Zpz_sc00340.1.g00020.1.am.mk, Zpz_sc00420.1.g00220.1.am.mkhc, Zpz_sc03945.1.g00020.1.sm.mkhc, Zpz_sc00058.1.g00850.1.sm.mk,
Zpz_sc00032.1.g00480.1.sm.mkhc, Zpz_sc00077.1.g00070.1.am.mk, Zpz_sc00763.1.g00100.1.sm.mkhc, Zpz_sc00470.1.g00070.1.am.mk, Zpz_sc01271.1.g00090.1.sm.mkhc, Zpz_sc00054.1.g00060.1.sm.mkhc, Zpz_sc00986.1.g00060.1.am.mk, Zpz_sc00231.1.g00170.1.sm.mk, Zpz_sc03388.1.g00050.1.sm.mkhc, Zpz_sc00135.1.g00130.1.sm.mkhc, Zpz_sc00001.1.g00760.1.sm.mkhc, Zpz_sc01578.1.g00050.1.sm.mk, Zpz_sc02072.1.g00090.1.sm.mkhc, Zpz_sc02185.1.g00050.1.sm.mkhc, Zpz_sc00001.1.g03010.1.sm.mkhc, Zpz_sc03839.1.g00020.1.am.mkhc, Zpz_sc04086.1.g00010.1.am.mk, Zpz_sc00657.1.g00210.1.sm.mkhc, Zpz_sc00485.1.g00280.1.sm.mk, Zpz_sc01829.1.g00070.1.sm.mkhc, Zpz_sc01202.1.g00140.1.am.mkhc, Zpz_sc00381.1.g00180.1.sm.mkhc, Zpz_sc02356.1.g00020.1.am.mk, Zpz_sc05014.1.g00020.1.am.mk, Zpz_sc00411.1.g00230.1.sm.mkhc,
Zpz_sc02054.1.g00100.1.sm.mk, Zpz_sc03582.1.g00100.1.am.mk, Zpz_sc02066.1.g00060.1.sm.mk, Zpz_sc04639.1.g00050.1.sm.mkhc, Zpz_sc01236.1.g00080.1.am.mk, Zpz_sc01605.1.g00150.1.am.mk, Zpz_sc00948.1.g00190.1.am.mk, Zpz_sc00004.1.g00680.1.sm.mkhc, Zpz_sc00091.1.g00080.1.sm.mk, Zpz_sc02359.1.g00090.1.am.mk, Zpz_sc00382.1.g00420.1.sm.mkhc, Zpz_sc00588.1.g00370.1.sm.mkhc, Zpz_sc00160.1.g00380.1.sm.mkhc, Zpz_sc01193.1.g00090.1.sm.mk, Zpz_sc01770.1.g00100.1.sm.mk, Zpz_sc00933.1.g00070.1.sm.mkhc, Zpz_sc00227.1.g00450.1.am.mk, Zpz_sc00543.1.g00130.1.am.mk, Zpz_sc00362.1.g00070.1.sm.mk, Zpz_sc02159.1.g00120.1.am.mk, Zpz_sc00412.1.g00270.1.sm.mkhc, Zpz_sc01556.1.g00130.1.sm.mkhc, Zpz_sc00022.1.g00640.1.sm.mk, Zpz_sc04403.1.g00030.1.am.mk, Zpz_sc00544.1.g00100.1.sm.mkhc,
Zpz_sc00598.1.g00260.1.sm.mk, Zpz_sc01779.1.g00130.1.sm.mk, Zpz_sc04428.1.g00050.1.sm.mkhc, Zpz_sc01746.1.g00080.1.sm.mk, Zpz_sc01717.1.g00080.1.sm.mkhc, Zpz_sc00309.1.g00450.1.sm.mkhc, Zpz_sc01453.1.g00070.1.am.mk, Zpz_sc00197.1.g00110.1.am.mkhc, Zpz_sc00043.1.g00160.1.am.mkhc, Zpz_sc02329.1.g00040.1.sm.mkhc, Zpz_sc02185.1.g00080.1.sm.mkhc, Zpz_sc00112.1.g00080.1.am.mk, Zpz_sc01410.1.g00110.1.sm.mkhc, Zpz_sc00446.1.g00120.1.am.mk, Zpz_sc00243.1.g00400.1.am.mk, Zpz_sc00030.1.g00660.1.sm.mk, Zpz_sc01032.1.g00230.1.am.mk, Zpz_sc04684.1.g00010.1.am.mk, Zpz_sc04161.1.g00030.1.sm.mk, Zpz_sc00495.1.g00220.1.sm.mkhc, Zpz_sc00501.1.g00260.1.am.mk, Zpz_sc02816.1.g00040.1.sm.mkhc, Zpz_sc03412.1.g00010.1.am.mk, Zpz_sc01168.1.g00210.1.sm.mkhc, Zpz_sc01118.1.g00210.1.sm.mkhc,
Zpz_sc00281.1.g00390.1.am.mk, Zpz_sc00234.1.g00510.1.es.mkhc, Zpz_sc00398.1.g00120.1.sm.mk, Zpz_sc00453.1.g00090.1.sm.mk, Zpz_sc02518.1.g00020.1.sm.mkhc, Zpz_sc00830.1.g00090.1.am.mk, Zpz_sc00522.1.g00340.1.sm.mk, Zpz_sc00539.1.g00060.1.am.mk, Zpz_sc01828.1.g00080.1.am.mk, Zpz_sc02563.1.g00110.1.am.mk, Zpz_sc03786.1.g00030.1.am.mk, Zpz_sc00050.1.g00860.1.am.mk, Zpz_sc02592.1.g00020.1.am.mkhc, Zpz_sc04534.1.g00020.1.am.mkhc, Zpz_sc03576.1.g00020.1.sm.mkhc, Zpz_sc02980.1.g00040.1.am.mk, Zpz_sc03732.1.g00050.1.am.mk, Zpz_sc02837.1.g00040.1.sm.mkhc, Zpz_sc00039.1.g00090.1.sm.mk, Zpz_sc01721.1.g00140.1.sm.mkhc, Zpz_sc02028.1.g00050.1.am.mkhc, Zpz_sc00929.1.g00190.1.sm.mk, Zpz_sc00932.1.g00180.1.am.mk, Zpz_sc00524.1.g00050.1.sm.mkhc, Zpz_sc01503.1.g00060.1.am.mk,
Zpz_sc01305.1.g00020.1.es.mkhc, Zpz_sc02966.1.g00030.1.es.mkhc, Zpz_sc02013.1.g00190.1.sm.mkhc, Zpz_sc00161.1.g00640.1.sm.mk, Zpz_sc04638.1.g00010.1.sm.mkhc, Zpz_sc00465.1.g00110.1.am.mk, Zpz_sc01107.1.g00210.1.sm.mk, Zpz_sc05178.1.g00010.1.sm.mk, Zpz_sc00547.1.g00020.1.am.mk, Zpz_sc00367.1.g00030.1.am.mk, Zpz_sc00859.1.g00070.1.sm.mk, Zpz_sc00124.1.g00180.1.sm.mk, Zpz_sc02416.1.g00160.1.sm.mkhc, Zpz_sc01213.1.g00140.1.am.mk, Zpz_sc00234.1.g00140.1.sm.mkhc, Zpz_sc00407.1.g00070.1.am.mk, Zpz_sc04221.1.g00020.1.sm.mkhc, Zpz_sc00559.1.g00190.1.sm.mkhc, Zpz_sc00358.1.g00130.1.am.mkhc, Zpz_sc00559.1.g00180.1.sm.mkhc, Zpz_sc00459.1.g00190.1.sm.mkhc, Zpz_sc00259.1.g00080.1.sm.mk, Zpz_sc02646.1.g00030.1.am.mk, Zpz_sc01746.1.g00050.1.am.mk, Zpz_sc01759.1.g00010.1.sm.mkhc,
Zpz_sc02550.1.g00010.1.sm.mkhc, Zpz_sc01536.1.g00090.1.sm.mk, Zpz_sc00851.1.g00210.1.sm.mk, Zpz_sc01618.1.g00190.1.sm.mkhc, Zpz_sc00095.1.g00420.1.am.mk, Zpz_sc01109.1.g00190.1.sm.mk, Zpz_sc00045.1.g00580.1.am.mk, Zpz_sc02712.1.g00100.1.am.mk, Zpz_sc02473.1.g00010.1.sm.mkhc, Zpz_sc02479.1.g00050.1.am.mkhc, Zpz_sc00165.1.g00170.1.am.mk, Zpz_sc02788.1.g00050.1.sm.mkhc, Zpz_sc00998.1.g00080.1.am.mk, Zpz_sc01112.1.g00220.1.sm.mk, Zpz_sc01357.1.g00200.1.sm.mk, Zpz_sc00952.1.g00030.1.sm.mkhc, Zpz_sc00257.1.g00150.1.sm.mkhc, Zpz_sc00410.1.g00300.1.am.mk, Zpz_sc00877.1.g00070.1.es.mkhc, Zpz_sc00337.1.g00320.1.sm.mk, Zpz_sc00036.1.g00660.1.sm.mk, Zpz_sc00122.1.g00200.1.sm.mkhc, Zpz_sc00046.1.g00020.1.sm.mkhc, Zpz_sc00286.1.g00390.1.sm.mk, Zpz_sc01410.1.g00020.1.am.mk,
Zpz_sc03597.1.g00070.1.am.mkhc, Zpz_sc04136.1.g00060.1.sm.mk, Zpz_sc00544.1.g00140.1.am.mk, Zpz_sc00382.1.g00400.1.sm.mkhc, Zpz_sc00723.1.g00080.1.sm.mk, Zpz_sc00382.1.g00080.1.sm.mkhc, Zpz_sc02347.1.g00020.1.am.mkhc, Zpz_sc01467.1.g00100.1.sm.mk, Zpz_sc00046.1.g01020.1.sm.mk, Zpz_sc00802.1.g00220.1.am.mk, Zpz_sc00780.1.g00120.1.sm.mkhc, Zpz_sc00015.1.g00100.1.am.mkhc, Zpz_sc00143.1.g00120.1.sm.mkhc, Zpz_sc00631.1.g00130.1.am.mk, Zpz_sc01714.1.g00030.1.sm.mk, Zpz_sc01502.1.g00060.1.sm.mk, Zpz_sc00314.1.g00450.1.am.mk, Zpz_sc00469.1.g00030.1.am.mk, Zpz_sc01246.1.g00110.1.am.mk, Zpz_sc01204.1.g00090.1.am.mk, Zpz_sc01365.1.g00060.1.sm.mkhc, Zpz_sc04388.1.g00030.1.sm.mk, Zpz_sc01161.1.g00100.1.sm.mk, Zpz_sc02819.1.g00010.1.sm.mk, Zpz_sc02840.1.g00030.1.am.mk,
Zpz_sc00107.1.g00220.1.am.mkhc, Zpz_sc01248.1.g00260.1.am.mk, Zpz_sc01417.1.g00060.1.am.mk, Zpz_sc03114.1.g00030.1.am.mkhc, Zpz_sc00373.1.g00080.1.sm.mkhc, Zpz_sc01176.1.g00080.1.es.mkhc, Zpz_sc02035.1.g00060.1.sm.mkhc, Zpz_sc00948.1.g00060.1.am.mkhc, Zpz_sc03748.1.g00020.1.sm.mk, Zpz_sc00854.1.g00230.1.am.mk, Zpz_sc01506.1.g00150.1.am.mk, Zpz_sc00579.1.g00180.1.sm.mkhc, Zpz_sc03585.1.g00020.1.sm.mkhc, Zpz_sc00157.1.g00630.1.am.mkhc, Zpz_sc02118.1.g00160.1.am.mk, Zpz_sc00074.1.g00200.1.am.mk, Zpz_sc00880.1.g00050.1.sm.mkhc, Zpz_sc00706.1.g00120.1.sm.mk, Zpz_sc00048.1.g00200.1.sm.mk, Zpz_sc03811.1.g00010.1.am.mk, Zpz_sc00443.1.g00170.1.sm.mkhc, Zpz_sc01771.1.g00050.1.sm.mkhc, Zpz_sc00171.1.g00020.1.am.mk, Zpz_sc01310.1.g00100.1.am.mkhc, Zpz_sc00192.1.g00120.1.sm.mk,
Zpz_sc01547.1.g00030.1.am.mkhc, Zpz_sc04195.1.g00030.1.am.mkhc, Zpz_sc03995.1.g00050.1.sm.mk, Zpz_sc01087.1.g00060.1.sm.mk, Zpz_sc01197.1.g00090.1.sm.mk, Zpz_sc00725.1.g00280.1.sm.mkhc, Zpz_sc00688.1.g00170.1.sm.mkhc, Zpz_sc00930.1.g00210.1.am.mk, Zpz_sc01815.1.g00190.1.am.mk, Zpz_sc02927.1.g00110.1.am.mk, Zpz_sc00965.1.g00060.1.am.mk, Zpz_sc02098.1.g00050.1.am.mkhc, Zpz_sc00940.1.g00080.1.sm.mkhc, Zpz_sc00928.1.g00040.1.sm.mkhc, Zpz_sc01893.1.g00140.1.am.mk, Zpz_sc01397.1.g00200.1.sm.mkhc, Zpz_sc03089.1.g00050.1.sm.mkhc, Zpz_sc01014.1.g00050.1.sm.mkhc, Zpz_sc00358.1.g00400.1.sm.mkhc, Zpz_sc00501.1.g00250.1.sm.mk, Zpz_sc00745.1.g00250.1.sm.mkhc, Zpz_sc02421.1.g00100.1.am.mk, Zpz_sc00947.1.g00060.1.sm.mkhc, Zpz_sc01770.1.g00130.1.sm.mkhc, Zpz_sc00002.1.g00600.1.sm.mk

Regulon: Zpz_sc00237.1.g00090.1.sm.mkhc targets
